EMBL GEMs Loktanella cinnabarina LL 001: Transport, Inner Membrane
Organism: Loktanella cinnabarina LL 001
101 reactions and 39 genes.
The model file names no subsystems; reactions are grouped by the subsystem or pathway that their identifiers have in BiGG, VMH, KEGG or MetaCyc, so a group may be only a fragment of its pathway.

- 1,2-Diacyl-sn-glycerol (didodecanoyl, n-C12:0) [periplasm] => 1,2-Diacyl-sn-glycerol (didodecanoyl, n-C12:0) [cytosol]. 1,2 diacylglycerol transport via flipping (periplasm to cytoplasm, n-C12:0), no gene assigned.
- 1,2-Diacyl-sn-glycerol (ditetradecanoyl, n-C14:0) [periplasm] => 1,2-Diacyl-sn-glycerol (ditetradecanoyl, n-C14:0) [cytosol]. 1,2 diacylglycerol transport via flipping (periplasm to cytoplasm, n-C14:0), no gene assigned.
- 1,2-Diacyl-sn-glycerol (ditetradec-7-enoyl, n-C14:1) [periplasm] => 1,2-Diacyl-sn-glycerol (ditetradec-7-enoyl, n-C14:1) [cytosol]. 1,2 diacylglycerol transport via flipping (periplasm to cytoplasm, n-C14:1), no gene assigned.
- 1,2-Diacyl-sn-glycerol (dihexadecanoyl, n-C16:0) [periplasm] => 1,2-Diacyl-sn-glycerol (dihexadecanoyl, n-C16:0) [cytosol]. 1,2 diacylglycerol transport via flipping (periplasm to cytoplasm, n-C16:0), no gene assigned.
- 1,2-Diacyl-sn-glycerol (dihexadec-9-enoyl, n-C16:1) [periplasm] => 1,2-Diacyl-sn-glycerol (dihexadec-9-enoyl, n-C16:1) [cytosol]. 1,2 diacylglycerol transport via flipping (periplasm to cytoplasm, n-C16:1), no gene assigned.
- 1,2-Diacyl-sn-glycerol (dioctadecanoyl, n-C18:0) [periplasm] => 1,2-Diacyl-sn-glycerol (dioctadecanoyl, n-C18:0) [cytosol]. 1,2 diacylglycerol transport via flipping (periplasm to cytoplasm, n-C18:0), no gene assigned.
- 1,2-Diacyl-sn-glycerol (dioctadec-11-enoyl, n-C18:1) [periplasm] => 1,2-Diacyl-sn-glycerol (dioctadec-11-enoyl, n-C18:1) [cytosol]. 1,2 diacylglycerol transport via flipping (periplasm to cytoplasm, n-C18:1), no gene assigned.
- 2-Acyl-sn-glycero-3-phosphoethanolamine (n-C12:0) [periplasm] => 2-Acyl-sn-glycero-3-phosphoethanolamine (n-C12:0) [cytosol]. 2-Acyl-sn-glycero-3-phosphoethanolamine (n-C12:0) transporter via facilitated diffusion (periplasm), no gene assigned.
- 2-Acyl-sn-glycero-3-phosphoethanolamine (n-C14:1) [periplasm] => 2-Acyl-sn-glycero-3-phosphoethanolamine (n-C14:1) [cytosol]. 2-Acyl-sn-glycero-3-phosphoethanolamine (n-C14:1) transporter via facilitated diffusion (periplasm), no gene assigned.
- 2-Acyl-sn-glycero-3-phosphoethanolamine (n-C16:0) [periplasm] => 2-Acyl-sn-glycero-3-phosphoethanolamine (n-C16:0) [cytosol]. 2-Acyl-sn-glycero-3-phosphoethanolamine (n-C16:0) transporter via facilitated diffusion (periplasm), no gene assigned.
- 2-Acyl-sn-glycero-3-phosphoethanolamine (n-C16:1) [periplasm] => 2-Acyl-sn-glycero-3-phosphoethanolamine (n-C16:1) [cytosol]. 2-Acyl-sn-glycero-3-phosphoethanolamine (n-C16:1) transporter via facilitated diffusion (periplasm), no gene assigned.
- 2-Acyl-sn-glycero-3-phosphoethanolamine (n-C18:0) [periplasm] => 2-Acyl-sn-glycero-3-phosphoethanolamine (n-C18:0) [cytosol]. 2-Acyl-sn-glycero-3-phosphoethanolamine (n-C18:0) transporter via facilitated diffusion (periplasm), no gene assigned.
- 2-Acyl-sn-glycero-3-phosphoethanolamine (n-C18:1) [periplasm] => 2-Acyl-sn-glycero-3-phosphoethanolamine (n-C18:1) [cytosol]. 2-Acyl-sn-glycero-3-phosphoethanolamine (n-C18:1) transporter via facilitated diffusion (periplasm), no gene assigned.
- H+ [periplasm] + 2-Dehydro-D-gluconate [periplasm] => H+ [cytosol] + 2-Dehydro-D-gluconate [cytosol]. 2DHGLCNkt tpp, no gene assigned.
- H+ [periplasm] + 3-Oxoadipate [periplasm] <=> H+ [cytosol] + 3-Oxoadipate [cytosol]. 3OXOADPt LPAREN pp RPAREN, no gene assigned.
- H+ [periplasm] + 4-Hydroxyphenylacetate [periplasm] => H+ [cytosol] + 4-Hydroxyphenylacetate [cytosol]. 4 hydroxyphenylacetate transport in via proton symport periplasm, encoded by WP_021694559.1.
- Phosphoenolpyruvate [cytosol] + N-Acetylmuramate [periplasm] => N-acetylmuramate 6-phosphate [cytosol] + Pyruvate [cytosol]. N-acetylmuramate transport via PEP:Pyr PTS (periplasm), no gene assigned.
- H+ [periplasm] + Pyruvate [periplasm] <=> H+ [cytosol] + Pyruvate [cytosol]. Pyruvate reversible transport via proton symport (periplasm), no gene assigned.
- Acetate [periplasm] + Sodium [periplasm] <=> Acetate [cytosol] + Sodium [cytosol]. Na+/Acetate symport (periplasm), no gene assigned.
- Arsenite [cytosol] + Sodium [periplasm] => Sodium [cytosol] + Arsenite [periplasm]. Arsenite transporter via sodium antiport (periplasm), encoded by WP_021692559.1.
- ATP [cytosol] + H2O [cytosol] + L-Aspartate [periplasm] => ADP [cytosol] + L-Aspartate [cytosol] + H+ [cytosol] + Phosphate [cytosol]. L-aspartate transport via ABC system (periplasm) (EC 3.6.3.21), encoded by WP_021693331.1 and WP_021693332.1 and WP_021693333.1 and WP_045319784.1.
- H+ [periplasm] + Butanol [periplasm] <=> H+ [cytosol] + Butanol [cytosol]. Butanol transport via proton symport (periplasm), no gene assigned.
- ATP [cytosol] + H2O [cytosol] + Butanesulfonate [periplasm] => ADP [cytosol] + Butanesulfonate [cytosol] + H+ [cytosol] + Phosphate [cytosol]. Butanesulfonate transport via ABC system (periplasm), encoded by WP_021693802.1 and WP_021694382.1 and WP_081698565.1.
- Choline [periplasm] + H+ [periplasm] => Choline [cytosol] + H+ [cytosol]. Choline transport via proton symport (periplasm), encoded by WP_021693551.1.
- CO2 [periplasm] <=> CO2 [cytosol]. CO2 transporter via diffusion (periplasm), spontaneous (no gene).
- H+ [periplasm] + D Arabinose [cytosol] => H+ [cytosol] + D Arabinose [periplasm]. D-arabinose transport via proton antiport (periplasm), encoded by WP_021694437.1.
- H+ [periplasm] + 1-deoxy-D-xylulose [periplasm] => 1-deoxy-D-xylulose [cytosol] + H+ [cytosol]. 1-deoxy-d-xyluose transport, no gene assigned.
- ATP [cytosol] + H2O [cytosol] + Ethanesulfonate [periplasm] => ADP [cytosol] + Ethanesulfonate [cytosol] + H+ [cytosol] + Phosphate [cytosol]. Ethanesulfonate transport via ABC system (periplasm), no gene assigned.
- Ethanol [periplasm] <=> Ethanol [cytosol]. Ethanol reversible transport via diffusion (periplasm), spontaneous (no gene).
- ATP [cytosol] + Enterochelin [cytosol] + H2O [cytosol] => ADP [cytosol] + H+ [cytosol] + Phosphate [cytosol] + Enterochelin [periplasm]. Enterochelin transport2 via ABC system periplasm, encoded by WP_021694857.1 or WP_045320034.1.
- ATP [cytosol] + H2O [cytosol] + Sn-Glycero-3-phosphoethanolamine [periplasm] => ADP [cytosol] + Sn-Glycero-3-phosphoethanolamine [cytosol] + H+ [cytosol] + Phosphate [cytosol]. Sn-glycerol-3-phosphoethanolamine transport via ABC system (periplasm), no gene assigned.
- D-Galacturonate [periplasm] + H+ [periplasm] <=> D-Galacturonate [cytosol] + H+ [cytosol]. D-galacturonate transport via proton symport, reversible (periplasm), no gene assigned.
- D-Glucuronate [periplasm] + H+ [periplasm] <=> D-Glucuronate [cytosol] + H+ [cytosol]. D-glucuronate transport via proton symport, reversible (periplasm), no gene assigned.
- ATP [cytosol] + H2O [cytosol] + L-Glutamate [periplasm] => ADP [cytosol] + L-Glutamate [cytosol] + H+ [cytosol] + Phosphate [cytosol]. L-glutamate transport via ABC system (periplasm) (EC 3.6.3.21), encoded by WP_021693331.1 and WP_021693332.1 and WP_021693333.1 and WP_045319784.1.
- ATP [cytosol] + H2O [cytosol] + Glycine betaine [periplasm] => ADP [cytosol] + Glycine betaine [cytosol] + H+ [cytosol] + Phosphate [cytosol]. Glycine betaine transport via ABC system (periplasm), encoded by (WP_021694148.1 and WP_081698552.1) or (WP_021692175.1 and WP_021692176.1 and WP_045319533.1).
- Phosphate [cytosol] + Glycerol 3-phosphate [periplasm] => Glycerol 3-phosphate [cytosol] + Phosphate [periplasm]. Glycerol-3-phosphate : phosphate antiporter (periplasm), no gene assigned.
- Glycerol [cytosol] <=> Glycerol [periplasm]. Glycerol transport via channel (periplasm), spontaneous (no gene).
- ATP [cytosol] + H2O [cytosol] + Reduced glutathione [periplasm] => ADP [cytosol] + Reduced glutathione [cytosol] + H+ [cytosol] + Phosphate [cytosol]. Reduced glutathione via ABC system (periplasm), encoded by WP_021694538.1 and WP_021695741.1 and WP_045320078.1 and WP_045320388.1.
- Guanine [periplasm] <=> Guanine [cytosol]. Guanine transport via diffusion (periplasm), no gene assigned.
- H2O [periplasm] <=> H2O [cytosol]. H2O transport via diffusion (periplasm), spontaneous (no gene).
- H2 [periplasm] <=> H2 [cytosol]. Hydrogen transport diffusion (periplasm), spontaneous (no gene).
- H+ [periplasm] + Hexanoate (n-C6:0) [periplasm] <=> H+ [cytosol] + Hexanoate (n-C6:0) [cytosol]. Hexanoate transport via proton symport, reversible (periplasm), no gene assigned.
- ATP [cytosol] + H2O [cytosol] + L-Isoleucine [periplasm] => ADP [cytosol] + H+ [cytosol] + L-Isoleucine [cytosol] + Phosphate [cytosol]. L-isoleucine transport via ABC system (periplasm), encoded by WP_021693331.1 and WP_021693332.1 and WP_021693333.1 and WP_045319784.1.
- ATP [cytosol] + H2O [cytosol] + Isethionic acid [periplasm] => ADP [cytosol] + H+ [cytosol] + Isethionic acid [cytosol] + Phosphate [cytosol]. Isethionate transport via ABC system (periplasm), encoded by WP_021693802.1 and WP_021694382.1 and WP_081698565.1.
- ATP [cytosol] + H2O [cytosol] + KDO(2)-lipid IV(A) [cytosol] => ADP [cytosol] + H+ [cytosol] + Phosphate [cytosol] + KDO(2)-lipid IV(A) [periplasm]. KDO(2)-lipid IV A transport via ABC system (periplasm), encoded by WP_021692577.1 or WP_021692761.1.
- ATP [cytosol] + H2O [cytosol] + L-Leucine [periplasm] => ADP [cytosol] + H+ [cytosol] + L-Leucine [cytosol] + Phosphate [cytosol]. L-leucine transport via ABC system (periplasm), encoded by WP_021693331.1 and WP_021693332.1 and WP_021693333.1 and WP_045319784.1.
- L-Lysine [cytosol] + H+ [periplasm] => H+ [cytosol] + L-Lysine [periplasm]. L-lysine transport out via proton antiport (cytoplasm to periplasm), encoded by WP_021692179.1 or WP_021693645.1.
- Methanol [periplasm] <=> Methanol [cytosol]. Methanol reversible transport via diffusion (periplasm), spontaneous (no gene).
- ATP [cytosol] + H2O [cytosol] + L-Methionine [periplasm] => ADP [cytosol] + H+ [cytosol] + L-Methionine [cytosol] + Phosphate [cytosol]. L-methionine transport via ABC system (periplasm), encoded by WP_021693331.1 and WP_021693332.1 and WP_021693333.1 and WP_045319784.1.
- ATP [cytosol] + H2O [cytosol] + Methanesulfonate [periplasm] => ADP [cytosol] + H+ [cytosol] + Methanesulfonate [cytosol] + Phosphate [cytosol]. Methanesulfonate transport via ABC system (periplasm), no gene assigned.
- Formate [cytosol] + Oxalate [periplasm] <=> Oxalate [cytosol] + Formate [periplasm]. Oxalate:Formate antiporter (periplasm), encoded by WP_021694098.1.
- ATP [cytosol] + H2O [cytosol] + 1,2-didodecanoyl-sn-glycerol 3-phosphate [cytosol] => ADP [cytosol] + H+ [cytosol] + Phosphate [cytosol] + 1,2-didodecanoyl-sn-glycerol 3-phosphate [periplasm]. Phosphatidate transport via ABC system (n-C12:0, periplasm), encoded by WP_021692577.1 or WP_021692761.1.
- ATP [cytosol] + H2O [cytosol] + 1,2-ditetradecanoyl-sn-glycerol 3-phosphate [cytosol] => ADP [cytosol] + H+ [cytosol] + Phosphate [cytosol] + 1,2-ditetradecanoyl-sn-glycerol 3-phosphate [periplasm]. Phosphatidate transport via ABC system (n-C14:0, periplasm), encoded by WP_021692577.1 or WP_021692761.1.
- ATP [cytosol] + H2O [cytosol] + 1,2-ditetradec-7-enoyl-sn-glycerol 3-phosphate [cytosol] => ADP [cytosol] + H+ [cytosol] + Phosphate [cytosol] + 1,2-ditetradec-7-enoyl-sn-glycerol 3-phosphate [periplasm]. Phosphatidate transport via ABC system (n-C14:1, periplasm), encoded by WP_021692577.1 or WP_021692761.1.
- ATP [cytosol] + H2O [cytosol] + 1,2-dihexadecanoyl-sn-glycerol 3-phosphate [cytosol] => ADP [cytosol] + H+ [cytosol] + Phosphate [cytosol] + 1,2-dihexadecanoyl-sn-glycerol 3-phosphate [periplasm]. Phosphatidate transport via ABC system (n-C16:0, periplasm), encoded by WP_021692577.1 or WP_021692761.1.
- ATP [cytosol] + H2O [cytosol] + 1,2-dihexadec-9-enoyl-sn-glycerol 3-phosphate [cytosol] => ADP [cytosol] + H+ [cytosol] + Phosphate [cytosol] + 1,2-dihexadec-9-enoyl-sn-glycerol 3-phosphate [periplasm]. Phosphatidate transport via ABC system (n-C16:1, periplasm), encoded by WP_021692577.1 or WP_021692761.1.
- ATP [cytosol] + H2O [cytosol] + 1,2-dioctadecanoyl-sn-glycerol 3-phosphate [cytosol] => ADP [cytosol] + H+ [cytosol] + Phosphate [cytosol] + 1,2-dioctadecanoyl-sn-glycerol 3-phosphate [periplasm]. Phosphatidate transport via ABC system (n-C18:0, periplasm), encoded by WP_021692577.1 or WP_021692761.1.
- ATP [cytosol] + H2O [cytosol] + 1,2-dioctadec-11-enoyl-sn-glycerol 3-phosphate [cytosol] => ADP [cytosol] + H+ [cytosol] + Phosphate [cytosol] + 1,2-dioctadec-11-enoyl-sn-glycerol 3-phosphate [periplasm]. Phosphatidate transport via ABC system (n-C18:1, periplasm), encoded by WP_021692577.1 or WP_021692761.1.
- ATP [cytosol] + H2O [cytosol] + Phosphatidylethanolamine (didodecanoyl, n-C12:0) [cytosol] => ADP [cytosol] + H+ [cytosol] + Phosphate [cytosol] + Phosphatidylethanolamine (didodecanoyl, n-C12:0) [periplasm]. Phosphatidylethanolamine transport via ABC system (n-C12:0, periplasm), encoded by WP_021692577.1 or WP_021692761.1 or WP_021693056.1.
- ATP [cytosol] + H2O [cytosol] + Phosphatidylethanolamine (ditetradecanoyl, n-C14:0) [cytosol] => ADP [cytosol] + H+ [cytosol] + Phosphate [cytosol] + Phosphatidylethanolamine (ditetradecanoyl, n-C14:0) [periplasm]. Phosphatidylethanolamine transport via ABC system (n-C14:0, periplasm), encoded by WP_021692577.1 or WP_021692761.1.
- ATP [cytosol] + H2O [cytosol] + Phosphatidylethanolamine (ditetradec-7-enoyl, n-C14:1) [cytosol] => ADP [cytosol] + H+ [cytosol] + Phosphate [cytosol] + Phosphatidylethanolamine (ditetradec-7-enoyl, n-C14:1) [periplasm]. Phosphatidylethanolamine transport via ABC system (n-C14:1, periplasm), encoded by WP_021692577.1 or WP_021692761.1.
- ATP [cytosol] + H2O [cytosol] + Phosphatidylethanolamine (dihexadecanoyl, n-C16:0) [cytosol] => ADP [cytosol] + H+ [cytosol] + Phosphate [cytosol] + Phosphatidylethanolamine (dihexadecanoyl, n-C16:0) [periplasm]. Phosphatidylethanolamine transport via ABC system (n-C16:0, periplasm), encoded by WP_021692577.1 or WP_021692761.1 or WP_021693056.1.
- ATP [cytosol] + H2O [cytosol] + Phosphatidylethanolamine (dihexadec-9enoyl, n-C16:1) [cytosol] => ADP [cytosol] + H+ [cytosol] + Phosphate [cytosol] + Phosphatidylethanolamine (dihexadec-9enoyl, n-C16:1) [periplasm]. Phosphatidylethanolamine transport via ABC system (n-C16:1, periplasm), encoded by WP_021692577.1 or WP_021692761.1 or WP_021693056.1.
- ATP [cytosol] + H2O [cytosol] + Phosphatidylethanolamine (dioctadecanoyl, n-C18:0) [cytosol] => ADP [cytosol] + H+ [cytosol] + Phosphate [cytosol] + Phosphatidylethanolamine (dioctadecanoyl, n-C18:0) [periplasm]. Phosphatidylethanolamine transport via ABC system (n-C18:0, periplasm), encoded by WP_021692577.1 or WP_021692761.1 or WP_021693056.1.
- ATP [cytosol] + H2O [cytosol] + Phosphatidylethanolamine (dioctadec-11-enoyl, n-C18:1) [cytosol] => ADP [cytosol] + H+ [cytosol] + Phosphate [cytosol] + Phosphatidylethanolamine (dioctadec-11-enoyl, n-C18:1) [periplasm]. Phosphatidylethanolamine transport via ABC system (n-C18:1, periplasm), encoded by WP_021692577.1 or WP_021692761.1 or WP_021693056.1.
- ATP [cytosol] + H2O [cytosol] + Phosphatidylglycerol (didodecanoyl, n-C12:0) [cytosol] => ADP [cytosol] + H+ [cytosol] + Phosphate [cytosol] + Phosphatidylglycerol (didodecanoyl, n-C12:0) [periplasm]. Phosphatidylglycerol transport via ABC system (n-C12:0, periplasm), encoded by WP_021692577.1 or WP_021692761.1.
- ATP [cytosol] + H2O [cytosol] + Phosphatidylglycerol (ditetradecanoyl, n-C14:0) [cytosol] => ADP [cytosol] + H+ [cytosol] + Phosphate [cytosol] + Phosphatidylglycerol (ditetradecanoyl, n-C14:0) [periplasm]. Phosphatidylglycerol transport via ABC system (n-C14:0, periplasm), encoded by WP_021692577.1 or WP_021692761.1.
- ATP [cytosol] + H2O [cytosol] + Phosphatidylglycerol (ditetradec-7-enoyl, n-C14:1) [cytosol] => ADP [cytosol] + H+ [cytosol] + Phosphate [cytosol] + Phosphatidylglycerol (ditetradec-7-enoyl, n-C14:1) [periplasm]. Phosphatidylglycerol transport via ABC system (n-C14:1, periplasm), encoded by WP_021692577.1 or WP_021692761.1.
- ATP [cytosol] + H2O [cytosol] + Phosphatidylglycerol (dihexadecanoyl, n-C16:0) [cytosol] => ADP [cytosol] + H+ [cytosol] + Phosphate [cytosol] + Phosphatidylglycerol (dihexadecanoyl, n-C16:0) [periplasm]. Phosphatidylglycerol transport via ABC system (n-C16:0, periplasm), encoded by WP_021692577.1 or WP_021692761.1.
- ATP [cytosol] + H2O [cytosol] + Phosphatidylglycerol (dihexadec-9-enoyl, n-C16:1) [cytosol] => ADP [cytosol] + H+ [cytosol] + Phosphate [cytosol] + Phosphatidylglycerol (dihexadec-9-enoyl, n-C16:1) [periplasm]. Phosphatidylglycerol transport via ABC system (n-C16:1, periplasm), encoded by WP_021692577.1 or WP_021692761.1.
- ATP [cytosol] + H2O [cytosol] + Phosphatidylglycerol (dioctadecanoyl, n-C18:0) [cytosol] => ADP [cytosol] + H+ [cytosol] + Phosphate [cytosol] + Phosphatidylglycerol (dioctadecanoyl, n-C18:0) [periplasm]. Phosphatidylglycerol transport via ABC system (n-C18:0, periplasm), encoded by WP_021692577.1 or WP_021692761.1.
- ATP [cytosol] + H2O [cytosol] + Phosphatidylglycerol (dioctadec-11-enoyl, n-C18:1) [cytosol] => ADP [cytosol] + H+ [cytosol] + Phosphate [cytosol] + Phosphatidylglycerol (dioctadec-11-enoyl, n-C18:1) [periplasm]. Phosphatidylglycerol transport via ABC system (n-C18:1, periplasm), encoded by WP_021692577.1 or WP_021692761.1.
- ATP [cytosol] + H2O [cytosol] + Phosphatidylglycerophosphate (didodecanoyl, n-C12:0) [cytosol] => ADP [cytosol] + H+ [cytosol] + Phosphate [cytosol] + Phosphatidylglycerophosphate (didodecanoyl, n-C12:0) [periplasm]. Phosphatidylglycerophosphate transport via ABC system (n-C12:0, periplasm), encoded by WP_021692577.1 or WP_021692761.1 or WP_021693056.1.
- ATP [cytosol] + H2O [cytosol] + Phosphatidylglycerophosphate (ditetradecanoyl, n-C14:0) [cytosol] => ADP [cytosol] + H+ [cytosol] + Phosphate [cytosol] + Phosphatidylglycerophosphate (ditetradecanoyl, n-C14:0) [periplasm]. Phosphatidylglycerophosphate transport via ABC system (n-C14:0, periplasm), encoded by WP_021692577.1 or WP_021692761.1.
- ATP [cytosol] + H2O [cytosol] + Phosphatidylglycerophosphate (ditetradec-7-enoyl, n-C14:1) [cytosol] => ADP [cytosol] + H+ [cytosol] + Phosphate [cytosol] + Phosphatidylglycerophosphate (ditetradec-7-enoyl, n-C14:1) [periplasm]. Phosphatidylglycerophosphate transport via ABC system (n-C14:1, periplasm), encoded by WP_021692577.1 or WP_021692761.1.
- ATP [cytosol] + H2O [cytosol] + Phosphatidylglycerophosphate (dihexadecanoyl, n-C16:0) [cytosol] => ADP [cytosol] + H+ [cytosol] + Phosphate [cytosol] + Phosphatidylglycerophosphate (dihexadecanoyl, n-C16:0) [periplasm]. Phosphatidylglycerophosphate transport via ABC system (n-C16:0, periplasm), encoded by WP_021692577.1 or WP_021692761.1 or WP_021693056.1.
- ATP [cytosol] + H2O [cytosol] + Phosphatidylglycerophosphate (dihexadec-9-enoyl, n-C16:1) [cytosol] => ADP [cytosol] + H+ [cytosol] + Phosphate [cytosol] + Phosphatidylglycerophosphate (dihexadec-9-enoyl, n-C16:1) [periplasm]. Phosphatidylglycerophosphate transport via ABC system (n-C16:1, periplasm), encoded by WP_021692577.1 or WP_021692761.1 or WP_021693056.1.
- ATP [cytosol] + H2O [cytosol] + Phosphatidylglycerophosphate (dioctadecanoyl, n-C18:0) [cytosol] => ADP [cytosol] + H+ [cytosol] + Phosphate [cytosol] + Phosphatidylglycerophosphate (dioctadecanoyl, n-C18:0) [periplasm]. Phosphatidylglycerophosphate transport via ABC system (n-C18:0, periplasm), encoded by WP_021692577.1 or WP_021692761.1 or WP_021693056.1.
- ATP [cytosol] + H2O [cytosol] + Phosphatidylglycerophosphate (dioctadec-11-enoyl, n-C18:1) [cytosol] => ADP [cytosol] + H+ [cytosol] + Phosphate [cytosol] + Phosphatidylglycerophosphate (dioctadec-11-enoyl, n-C18:1) [periplasm]. Phosphatidylglycerophosphate transport via ABC system (n-C18:1, periplasm), encoded by WP_021692577.1 or WP_021692761.1 or WP_021693056.1.
- H+ [periplasm] + Propionate (n-C3:0) [periplasm] => H+ [cytosol] + Propionate (n-C3:0) [cytosol]. H+/Propionate symporter (periplasm), no gene assigned.
- ATP [cytosol] + H2O [cytosol] + L-Proline [periplasm] => ADP [cytosol] + H+ [cytosol] + Phosphate [cytosol] + L-Proline [cytosol]. L-proline transport via ABC system (periplasm), encoded by (WP_021695556.1 and WP_021695558.1) or (WP_021692175.1 and WP_021692176.1 and WP_045319533.1) or (WP_021693331.1 and WP_021693332.1 and WP_021693333.1 and WP_045319784.1).
- ATP [cytosol] + H2O [cytosol] + L-Prolinylglycine [periplasm] => ADP [cytosol] + H+ [cytosol] + Phosphate [cytosol] + L-Prolinylglycine [cytosol]. L-Prolinylglycine (Pro-Gly) transport via ABC system (periplasm), no gene assigned.
- ATP [cytosol] + H2O [cytosol] + Putrescine [periplasm] => ADP [cytosol] + H+ [cytosol] + Phosphate [cytosol] + Putrescine [cytosol]. Putrescine transport via ABC system (periplasm) (EC 3.6.3.31), encoded by WP_021692075.1.
- ATP [cytosol] + H2O [cytosol] + D-Ribose [periplasm] => ADP [cytosol] + H+ [cytosol] + Phosphate [cytosol] + D-Ribose [cytosol]. D-ribose transport via ABC system (periplasm) (EC 3.6.3.17), encoded by WP_021694590.1.
- ATP [cytosol] + H2O [cytosol] + Salmochelin-S4 [cytosol] => ADP [cytosol] + H+ [cytosol] + Phosphate [cytosol] + Salmochelin-S4 [periplasm]. Salmochelin S4 transport via ABC system periplasm, encoded by WP_021694857.1 or WP_045320034.1.
- Spermidine [cytosol] + H+ [periplasm] => H+ [cytosol] + Spermidine [periplasm]. Spermidine transport out via proton antiport (periplasm), encoded by WP_021692962.1.
- ATP [cytosol] + H2O [cytosol] + Sulfoacetate [periplasm] => ADP [cytosol] + H+ [cytosol] + Phosphate [cytosol] + Sulfoacetate [cytosol]. Sulfoacetate transport via ABC system (periplasm), no gene assigned.
- D-tartrate [periplasm] <=> D-tartrate [cytosol]. D Tartrate facilitated transport periplasm, no gene assigned.
- ATP [cytosol] + H2O [cytosol] + Taurine [periplasm] => ADP [cytosol] + H+ [cytosol] + Phosphate [cytosol] + Taurine [cytosol]. Taurine transport via ABC system (periplasm) (EC 3.6.3.36), encoded by WP_021693802.1 and WP_021694382.1 and WP_081698565.1.
- Toluene [periplasm] <=> Toluene [cytosol]. Toluene transport via diffusion, no gene assigned.
- H+ [periplasm] + 4-Hydroxybenzoate [periplasm] <=> 4-Hydroxybenzoate [cytosol] + H+ [cytosol]. UHBZ1t LPAREN pp RPAREN, no gene assigned.
- Urea [periplasm] <=> Urea [cytosol]. Urea transport via facilitate diffusion (periplasm), no gene assigned.
- ATP [cytosol] + H2O [cytosol] + L-Valine [periplasm] => ADP [cytosol] + H+ [cytosol] + Phosphate [cytosol] + L-Valine [cytosol]. L-valine transport via ABC system (periplasm), encoded by WP_021693331.1 and WP_021693332.1 and WP_021693333.1 and WP_045319784.1.
- ATP [cytosol] + H2O [cytosol] + L-Arginine [periplasm] => ADP [cytosol] + L-Arginine [cytosol] + H+ [cytosol] + Phosphate [cytosol]. L-arginine transport via ABC system (periplasm) (EC 3.6.3.21), encoded by WP_021693331.1 and WP_021693332.1 and WP_021693333.1 and WP_045319784.1.
- L-Arginine [cytosol] + H+ [periplasm] => H+ [cytosol] + L-Arginine [periplasm]. L-arginine transport out via proton antiport (cytoplasm to periplasm), encoded by WP_021692179.1.
- H+ [periplasm] + Arsenate [periplasm] <=> Arsenate [cytosol] + H+ [cytosol]. Arsenate reversible transport via symport (periplasm), no gene assigned.
- Arsenate [cytosol] + Sodium [periplasm] => Sodium [cytosol] + Arsenate [periplasm]. Arsenate transporter via sodium antiport (periplasm), encoded by WP_021692559.1.
- ATP [cytosol] + H2O [cytosol] + L-Cysteine [periplasm] => ADP [cytosol] + L-Cysteine [cytosol] + H+ [cytosol] + Phosphate [cytosol]. L-cysteine uptake via ABC system (periplasm) (EC 3.6.3.21), encoded by WP_021694198.1 and WP_021694199.1 and WP_021694200.1.
- L-Cysteine [cytosol] => L-Cysteine [periplasm]. L-cysteine export via facilitated transport, encoded by WP_021695610.1.
- H+ [cytosol] + Indole [cytosol] => H+ [periplasm] + Indole [periplasm]. Indole transport via proton symport, irreversible (periplasm), encoded by WP_021693059.1 or WP_021694432.1.
- H+ [periplasm] + Indole [periplasm] <=> H+ [cytosol] + Indole [cytosol]. Indole transport via proton symport, reversible (periplasm), no gene assigned.

Genes: WP_021694559.1, WP_021693331.1, WP_021693332.1, WP_021693333.1, WP_045319784.1, WP_021692179.1, WP_021692559.1, WP_021693802.1, WP_021694382.1, WP_081698565.1, WP_021693551.1, WP_021694198.1, WP_021694199.1, WP_021694200.1, WP_021695610.1, WP_021694437.1, WP_021694857.1, WP_045320034.1, WP_021694148.1, WP_081698552.1, WP_021692175.1, WP_021692176.1, WP_045319533.1, WP_021694538.1, WP_021695741.1, WP_045320078.1, WP_045320388.1, WP_021693059.1, WP_021694432.1, WP_021692577.1, WP_021692761.1, WP_021693645.1, WP_021694098.1, WP_021693056.1, WP_021695556.1, WP_021695558.1, WP_021692075.1, WP_021694590.1, WP_021692962.1